Oxidative Phosphorylation in Kluyvera ascorbata ATCC 33433
Subsystem of EMBL GEMs Kluyvera ascorbata ATCC 33433, a genome-scale metabolic model of Kluyvera ascorbata ATCC 33433. It holds 53 reactions and 88 genes.
The model file names no subsystems; reactions are grouped by the subsystem or pathway that their identifiers have in BiGG, VMH, KEGG or MetaCyc, so a group may be only a fragment of its pathway.

- ADP [cytosol] + Phosphate [cytosol] + 4 H+ [periplasm] → ATP [cytosol] + 3 H+ [cytosol] + H2O [cytosol]. ATP synthase (four protons for one ATP) (periplasm) (EC 3.6.3.14), encoded by (atpE [WP_000429386_1] and MY052_RS24050 [WP_035893612_1] and atpD [WP_035893613_1] and atpG [WP_035893615_1] and atpA [WP_035893616_1] and atpH [WP_035893618_1] and atpF [WP_035893620_1] and atpB [WP_035893623_1]) or (atpE [WP_000429386_1] and MY052_RS24050 [WP_035893612_1] and atpD [WP_035893613_1] and atpG [WP_035893615_1] and atpA [WP_035893616_1] and atpH [WP_035893618_1] and atpF [WP_035893620_1] and atpB [WP_035893623_1] and WP_035893625.1).
- ATP [cytosol] + H2O [cytosol] + Calcium [extracellular space] → ADP [cytosol] + Calcium [cytosol] + H+ [cytosol] + Phosphate [cytosol]. Calcium transport via ABC system (EC 3.6.3.8), encoded by WP_035891753.1.
- 2 H+ [cytosol] + 0.5 O2 [cytosol] + Ubiquinol-8 [cytosol] → H2O [cytosol] + Ubiquinone-8 [cytosol] + 2 H+ [extracellular space]. Cytochrome oxidase bd (ubiquinol-8: 2 protons), encoded by cydA [WP_035892727_1] and cydB [WP_035892728_1].
- 2 H+ [cytosol] + 0.5 O2 [cytosol] + Ubiquinol-8 [cytosol] → H2O [cytosol] + Ubiquinone-8 [cytosol] + 2 H+ [periplasm]. Cytochrome oxidase bd (ubiquinol-8: 2 protons) (periplasm), encoded by (cydA [WP_035892727_1] and cydB [WP_035892728_1]) or (WP_035896619.1 and MY052_RS11080 [WP_035896620_1]).
- 2.5 H+ [cytosol] + 0.5 O2 [cytosol] + Ubiquinol-8 [cytosol] → H2O [cytosol] + Ubiquinone-8 [cytosol] + 2.5 H+ [extracellular space]. Cytochrome oxidase bo3 (ubiquinol-8: 2.5 protons), encoded by MY052_RS18365 [WP_035894294_1] and MY052_RS18360 [WP_035894295_1] and WP_035894296.1 and cyoA [WP_035894297_1].
- 4 H+ [cytosol] + 0.5 O2 [cytosol] + Ubiquinol-8 [cytosol] → H2O [cytosol] + Ubiquinone-8 [cytosol] + 4 H+ [periplasm]. Cytochrome oxidase bo3 (ubiquinol-8: 4 protons) (periplasm), encoded by MY052_RS18365 [WP_035894294_1] and MY052_RS18360 [WP_035894295_1] and WP_035894296.1 and cyoA [WP_035894297_1].
- Formate [cytosol] + 3 H+ [cytosol] + Ubiquinone-8 [cytosol] → CO2 [cytosol] + Ubiquinol-8 [cytosol] + 2 H+ [extracellular space]. Formate dehydrogenase (quinone-8: 2 protons) (EC 1.2.2.1), encoded by fdhF [WP_081918588_1] or (fdoI [WP_035892320_1] and fdxH [WP_035892321_1] and WP_035892322.1) or (WP_035896966.1 and fdxH [WP_035896968_1] and fdnI [WP_035896970_1]).
- 2 H+ [cytosol] + Ubiquinone-8 [cytosol] + Formate [periplasm] → Ubiquinol-8 [cytosol] + CO2 [periplasm] + H+ [periplasm]. Formate dehydrogenase (quinone-8) (periplasm), encoded by (fdoI [WP_035892320_1] and WP_035896966.1) or (fdoI [WP_035892320_1] and fdxH [WP_035892321_1] and WP_035892322.1) or (fdoI [WP_035892320_1] and fdxH [WP_035892321_1] and WP_035896966.1) or (WP_035896964.1 and fdxH [WP_035896968_1] and fdnI [WP_035896970_1]) or (WP_035896966.1 and fdxH [WP_035896968_1] and fdnI [WP_035896970_1]).
- 2 H+ [cytosol] + Ubiquinone-8 [cytosol] + Formate [periplasm] → CO2 [cytosol] + Ubiquinol-8 [cytosol] + H+ [periplasm]. Formate dehydrogenase (quinone-8) (periplasm) (EC 1.2.2.1), encoded by (fdoI [WP_035892320_1] and fdxH [WP_035892321_1] and WP_035892322.1) or (WP_035896966.1 and fdxH [WP_035896968_1] and fdnI [WP_035896970_1]).
- Glycerol 3-phosphate + Ubiquinone-8 → Dihydroxyacetone phosphate + Ubiquinol-8 in the cytosol. Glycerol-3-phosphate dehydrogenase (ubiquinone-8), encoded by glpD [WP_035892141_1] or (WP_035892614.1 and WP_035892615.1 and WP_035892617.1).
- Ubiquinone-8 [cytosol] + D-Glucose [extracellular space] + H2O [extracellular space] → Ubiquinol-8 [cytosol] + D-Gluconate [extracellular space] + H+ [extracellular space]. Glucose dehydrogenase (ubiquinone-8 as acceptor), encoded by WP_035891923.1.
- Ubiquinone-8 [cytosol] + D-Glucose [periplasm] + H2O [periplasm] → Ubiquinol-8 [cytosol] + D-Gluconate [periplasm] + H+ [periplasm]. Glucose dehydrogenase (ubiquinone-8 as acceptor) (periplasm), encoded by WP_035891923.1.
- 2 H+ [cytosol] + H2 [cytosol] + Ubiquinone-8 [cytosol] → Ubiquinol-8 [cytosol] + 2 H+ [extracellular space]. Hydrogenase (ubiquinone-8: 2 protons), encoded by (WP_035896470.1 and WP_035896473.1) or (WP_035892565.1 and MY052_RS05365 [WP_035892566_1] and WP_035892567.1 and WP_035892568.1 and hycC [WP_035892569_1] and MY052_RS05345 [WP_035892570_1]).
- 2 H+ [cytosol] + H2 [cytosol] + Ubiquinone-8 [cytosol] → Ubiquinol-8 [cytosol] + 2 H+ [periplasm]. Hydrogenase (ubiquinone-8: 2 protons) (periplasm), encoded by (WP_035896470.1 and WP_035896473.1) or (WP_035896470.1 and WP_035896471.1 and WP_035896472.1 and WP_035896473.1) or (WP_035892565.1 and MY052_RS05365 [WP_035892566_1] and WP_035892567.1 and WP_035892568.1 and hycC [WP_035892569_1] and MY052_RS05345 [WP_035892570_1]).
- D-Lactate + Ubiquinone-8 → Pyruvate + Ubiquinol-8 in the cytosol. D-lactate dehydrogenase, encoded by dld [WP_035895663_1].
- H2O + Pyruvate + Ubiquinone-8 → Acetate + CO2 + Ubiquinol-8 in the cytosol. Pyruvate oxidase, encoded by WP_035894667.1.
- L-Lactate + Ubiquinone-8 → Pyruvate + Ubiquinol-8 in the cytosol. L-Lactate dehydrogenase (ubiquinone) (EC 1.1.2.3), encoded by lldD [WP_035894710_1].
- 4 H+ [cytosol] + NADH [cytosol] + Ubiquinone-8 [cytosol] → NAD+ [cytosol] + Ubiquinol-8 [cytosol] + 3 H+ [extracellular space]. NADH dehydrogenase (ubiquinone-8 & 3 protons) (EC 1.6.5.3), encoded by nuoI [WP_000172742_1] and nuoB [WP_002913178_1] and nuoN [WP_035892474_1] and nuoM [WP_035892475_1] and nuoL [WP_035892476_1] and nuoK [WP_035892477_1] and WP_035892478.1 and nuoH [WP_035892479_1] and nuoG [WP_035892480_1] and WP_035892481.1 and nuoE [WP_035892483_1] and WP_035892484.1 and WP_035892529.1.
- 4 H+ [cytosol] + NADH [cytosol] + Ubiquinone-8 [cytosol] → NAD+ [cytosol] + Ubiquinol-8 [cytosol] + 3 H+ [periplasm]. NADH dehydrogenase (ubiquinone-8 & 3 protons) (periplasm) (EC 1.6.5.3), encoded by nuoI [WP_000172742_1] and nuoB [WP_002913178_1] and nuoN [WP_035892474_1] and nuoM [WP_035892475_1] and nuoL [WP_035892476_1] and nuoK [WP_035892477_1] and WP_035892478.1 and nuoH [WP_035892479_1] and nuoG [WP_035892480_1] and WP_035892481.1 and nuoE [WP_035892483_1] and WP_035892484.1 and WP_035892529.1.
- H+ + NADH + Ubiquinone-8 → NAD+ + Ubiquinol-8 in the cytosol. NADH dehydrogenase (ubiquinone-8 ), encoded by WP_035895803.1.
- H+ + NADPH + Ubiquinone-8 → NADP+ + Ubiquinol-8 in the cytosol. NADPH Quinone Reductase (Ubiquinone-8), encoded by WP_035896761.1 or MY052_RS03285 [WP_035896944_1].
- NAD+ + NADPH → NADH + NADP+ in the cytosol. NAD transhydrogenase (EC 1.6.1.3), encoded by sthA [WP_035896650_1] or (WP_035895465.1 and WP_035895466.1).
- 2 H+ [cytosol] + Nitrate [cytosol] + Ubiquinol-8 [cytosol] → H2O [cytosol] + Nitrite [cytosol] + Ubiquinone-8 [cytosol] + 2 H+ [extracellular space]. Nitrate reductase (Ubiquinol-8), encoded by narI [WP_035895580_1] and WP_035895581.1 and narH [WP_035895582_1] and WP_035895583.1.
- 5 H+ + 3 NADH + Nitrite → 2 H2O + 3 NAD+ + Ammonium in the cytosol. Nitrite Reductase (NADH) (EC 1.7.1.4), encoded by (WP_035894393.1 and nirD [WP_035894394_1]) or (nirD [WP_035894394_1] and WP_081918562.1).
- 2 H+ [cytosol] + Nitrate [cytosol] + Ubiquinol-8 [cytosol] → H2O [cytosol] + Nitrite [cytosol] + Ubiquinone-8 [cytosol] + 2 H+ [periplasm]. Nitrate reductase (Ubiquinol-8) (periplasm), encoded by (narI [WP_035895580_1] and WP_035895581.1 and narH [WP_035895582_1] and WP_035895583.1) or (narH [WP_035895582_1] and WP_035895583.1 and narW [WP_035897317_1] and WP_081918596.1) or (WP_035897316.1 and narW [WP_035897317_1] and WP_035897577.1 and WP_081918596.1).
- FADH2 + Ubiquinone-8 → FAD + Ubiquinol-8 in the cytosol. Succinate dehyrdogenase, encoded by sdhC [WP_035892718_1] and sdhD [WP_035892719_1] and sdhA [WP_035892721_1] and sdhB [WP_035892722_1].
- NADH [cytosol] + NADP+ [cytosol] + 2 H+ [extracellular space] → 2 H+ [cytosol] + NAD+ [cytosol] + NADPH [cytosol]. NAD(P) transhydrogenase (EC 1.6.1.1), encoded by WP_035895465.1 and WP_035895466.1.
- NADH [cytosol] + NADP+ [cytosol] + 2 H+ [periplasm] → 2 H+ [cytosol] + NAD+ [cytosol] + NADPH [cytosol]. NAD(P) transhydrogenase (periplasm) (EC 1.6.1.1), encoded by WP_035895465.1 and WP_035895466.1.
- H+ + NADPH + Oxidized thioredoxin → NADP+ + Reduced thioredoxin in the cytosol. Thioredoxin reductase (NADPH) (EC 1.8.1.9), encoded by WP_000786814.1 or WP_035893806.1 or WP_035895871.1 or MY052_RS00425 [WP_035895974_1] or WP_072011432.1 or (trxA [WP_002883224_1] and WP_072011432.1) or (WP_035893806.1 and WP_072011432.1).
- 2-Demethylmenaquinol 8 [cytosol] + Dimethyl sulfoxide [periplasm] → 2-Demethylmenaquinone 8 [cytosol] + Dimethyl sulfide [periplasm] + H2O [periplasm]. Dimethyl sulfoxide reductase (Demethylmenaquinol 8) (periplasm), no gene assigned.
- 2-Demethylmenaquinone 8 + Glycerol 3-phosphate → 2-Demethylmenaquinol 8 + Dihydroxyacetone phosphate in the cytosol. Glycerol-3-phosphate dehydrogenase (demethylmenaquinone-8) (EC 1.1.99.5), encoded by WP_035892614.1 and WP_035892615.1 and WP_035892617.1.
- 2-Demethylmenaquinol 8 [cytosol] + H+ [periplasm] + Trimethylamine N-oxide [periplasm] → 2-Demethylmenaquinone 8 [cytosol] + H2O [periplasm] + Trimethylamine [periplasm]. Trimethylamine N-oxide reductase (demethylmenaquinol 8) (periplasm), no gene assigned.
- 2-Demethylmenaquinone 8 [cytosol] + 2 H+ [cytosol] + H2 [cytosol] → 2-Demethylmenaquinol 8 [cytosol] + 2 H+ [extracellular space]. Hydrogenase (Demethylmenaquinone-8: 2 protons) (EC 1.18.99.1), encoded by WP_035896470.1 and WP_035896473.1.
- 2-Demethylmenaquinone 8 [cytosol] + 2 H+ [cytosol] + H2 [cytosol] → 2-Demethylmenaquinol 8 [cytosol] + 2 H+ [periplasm]. Hydrogenase (Demethylmenaquinone-8: 2 protons) (periplasm) (EC 1.18.99.1), encoded by (WP_035896470.1 and WP_035896473.1) or (WP_035896470.1 and WP_035896471.1 and WP_035896472.1 and WP_035896473.1).
- 2-Demethylmenaquinone 8 [cytosol] + 4 H+ [cytosol] + NADH [cytosol] → 2-Demethylmenaquinol 8 [cytosol] + NAD+ [cytosol] + 3 H+ [periplasm]. NADH dehydrogenase (demethylmenaquinone-8 & 3 protons) (periplasm) (EC 1.6.5.3), encoded by nuoI [WP_000172742_1] and nuoB [WP_002913178_1] and nuoN [WP_035892474_1] and nuoM [WP_035892475_1] and nuoL [WP_035892476_1] and nuoK [WP_035892477_1] and WP_035892478.1 and nuoH [WP_035892479_1] and nuoG [WP_035892480_1] and WP_035892481.1 and nuoE [WP_035892483_1] and WP_035892484.1 and WP_035892529.1.
- 2-Demethylmenaquinone 8 [cytosol] + 3.8 H+ [cytosol] + NADH [cytosol] → 2-Demethylmenaquinol 8 [cytosol] + NAD+ [cytosol] + 2.8 H+ [extracellular space]. NADH dehydrogenase (demethylmenaquinone-8 & 2.8 protons) (EC 1.6.5.3), encoded by nuoI [WP_000172742_1] and nuoB [WP_002913178_1] and nuoN [WP_035892474_1] and nuoM [WP_035892475_1] and nuoL [WP_035892476_1] and nuoK [WP_035892477_1] and WP_035892478.1 and nuoH [WP_035892479_1] and nuoG [WP_035892480_1] and WP_035892481.1 and nuoE [WP_035892483_1] and WP_035892484.1 and WP_035892529.1.
- 2-Demethylmenaquinone 8 + H+ + NADH → 2-Demethylmenaquinol 8 + NAD+ in the cytosol. NADH dehydrogenase (demethylmenaquinone-8 & 0 protons), encoded by WP_035895803.1.
- 2-Demethylmenaquinone 8 + H+ + NADPH → 2-Demethylmenaquinol 8 + NADP+ in the cytosol. NADPH Quinone Reductase (2-Demethylmenaquinone-8), encoded by MY052_RS03285 [WP_035896944_1].
- Formate [cytosol] + 3 H+ [cytosol] + Menaquinone 8 [cytosol] → CO2 [cytosol] + Menaquinol 8 [cytosol] + 2 H+ [extracellular space]. Formate Dehydrogenase (menaquinone-8: 2 protons) (EC 1.2.2.1), encoded by (fdoI [WP_035892320_1] and fdxH [WP_035892321_1] and WP_035892322.1) or (WP_035896966.1 and fdxH [WP_035896968_1] and fdnI [WP_035896970_1]).
- 2 H+ [cytosol] + Menaquinol 8 [cytosol] + Nitrate [cytosol] → H2O [cytosol] + Menaquinone 8 [cytosol] + Nitrite [cytosol] + 2 H+ [extracellular space]. Nitrate reductase (Menaquinol-8), encoded by narI [WP_035895580_1] and WP_035895581.1 and narH [WP_035895582_1] and WP_035895583.1.
- 2 H+ [cytosol] + Menaquinone 8 [cytosol] + Formate [periplasm] → Menaquinol 8 [cytosol] + CO2 [periplasm] + H+ [periplasm]. Formate Dehydrogenase (menaquinone-8) (periplasm), encoded by (fdoI [WP_035892320_1] and fdxH [WP_035892321_1] and WP_035892322.1) or (fdoI [WP_035892320_1] and fdxH [WP_035892321_1] and WP_035896966.1) or (WP_035896964.1 and fdxH [WP_035896968_1] and fdnI [WP_035896970_1]) or (WP_035896966.1 and fdxH [WP_035896968_1] and fdnI [WP_035896970_1]).
- 2 H+ [cytosol] + Menaquinol 8 [cytosol] + Nitrate [cytosol] → H2O [cytosol] + Menaquinone 8 [cytosol] + Nitrite [cytosol] + 2 H+ [periplasm]. Nitrate reductase (Menaquinol-8) (periplasm), encoded by (narI [WP_035895580_1] and WP_035895581.1 and narH [WP_035895582_1] and WP_035895583.1) or (narH [WP_035895582_1] and WP_035895583.1 and narW [WP_035897317_1] and WP_081918596.1) or (WP_035897316.1 and narW [WP_035897317_1] and WP_035897577.1 and WP_081918596.1).
- 2 H+ [cytosol] + Menaquinone 8 [cytosol] + Formate [periplasm] → CO2 [cytosol] + Menaquinol 8 [cytosol] + H+ [periplasm]. Formate Dehydrogenase (menaquinone-8) (periplasm) (EC 1.2.2.1), encoded by (fdoI [WP_035892320_1] and fdxH [WP_035892321_1] and WP_035892322.1) or (WP_035896966.1 and fdxH [WP_035896968_1] and fdnI [WP_035896970_1]).
- Menaquinol 8 [cytosol] + Tetrathionate [periplasm] → Menaquinone 8 [cytosol] + 2 H+ [periplasm] + 2 Thiosulfate [periplasm]. Tetrathionate Dehydrogenase menaquinone 8  periplasm, no gene assigned.
- Glycerol 3-phosphate + Menaquinone 8 → Dihydroxyacetone phosphate + Menaquinol 8 in the cytosol. Glycerol-3-phosphate dehydrogenase (menaquinone-8), encoded by WP_035892614.1 and WP_035892615.1 and WP_035892617.1.
- 2 H+ [cytosol] + H2 [cytosol] + Menaquinone 8 [cytosol] → Menaquinol 8 [cytosol] + 2 H+ [periplasm]. Hydrogenase (menaquinone8: 2 protons) (periplasm), encoded by (WP_035896470.1 and WP_035896473.1) or (WP_035896470.1 and WP_035896471.1 and WP_035896472.1 and WP_035896473.1).
- L-Lactate + Menaquinone 8 → Menaquinol 8 + Pyruvate in the cytosol. L-Lactate dehydrogenase (menaquinone) (EC 1.1.2.3), encoded by lldD [WP_035894710_1].
- H+ + Menaquinone 8 + NADH → Menaquinol 8 + NAD+ in the cytosol. NADH dehydrogenase (menaquinone-8 & 0 protons), encoded by WP_035895803.1 or wrbA [WP_035896674_1].
- 4 H+ [cytosol] + Menaquinone 8 [cytosol] + NADH [cytosol] → Menaquinol 8 [cytosol] + NAD+ [cytosol] + 3 H+ [periplasm]. NADH dehydrogenase (menaquinone-8 & 3 protons) (periplasm) (EC 1.6.5.3), encoded by nuoI [WP_000172742_1] and nuoB [WP_002913178_1] and nuoN [WP_035892474_1] and nuoM [WP_035892475_1] and nuoL [WP_035892476_1] and nuoK [WP_035892477_1] and WP_035892478.1 and nuoH [WP_035892479_1] and nuoG [WP_035892480_1] and WP_035892481.1 and nuoE [WP_035892483_1] and WP_035892484.1 and WP_035892529.1.
- 3 H+ [cytosol] + Menaquinone 8 [cytosol] + NADH [cytosol] → Menaquinol 8 [cytosol] + NAD+ [cytosol] + 2 H+ [extracellular space]. NADH dehydrogenase (menaquinone-8 & 2 protons) (EC 1.6.5.3), encoded by nuoI [WP_000172742_1] and nuoB [WP_002913178_1] and nuoN [WP_035892474_1] and nuoM [WP_035892475_1] and nuoL [WP_035892476_1] and nuoK [WP_035892477_1] and WP_035892478.1 and nuoH [WP_035892479_1] and nuoG [WP_035892480_1] and WP_035892481.1 and nuoE [WP_035892483_1] and WP_035892484.1 and WP_035892529.1.
- H+ + Menaquinone 8 + NADPH → Menaquinol 8 + NADP+ in the cytosol. NADPH Quinone Reductase (Menaquinone-8), encoded by wrbA [WP_035896674_1] or MY052_RS03285 [WP_035896944_1].
- Fumarate + Ubiquinol-8 → Ubiquinone-8 + Succinate in the cytosol. Fumarate reductase, encoded by WP_035894222.1 and WP_035894223.1 and WP_035894224.1 and frdD [WP_035894225_1].
- Ubiquinone-8 + Succinate → Fumarate + Ubiquinol-8 in the cytosol. Succinate dehydrogenase (irreversible), encoded by sdhC [WP_035892718_1] and sdhD [WP_035892719_1] and sdhA [WP_035892721_1] and sdhB [WP_035892722_1].